One subsystem of 2666100.4 (emmamglass/PATHGENN), a genome-scale metabolic model of Neisseria brasiliensis: 6 reactions and 12 genes.
The model file names no subsystems; reactions are grouped by the subsystem or pathway that their identifiers have in BiGG, VMH, KEGG or MetaCyc, so a group may be only a fragment of its pathway.
The model names genes by KEGG entries, such as halk:CUU95_12670. These are probably homologs, not this organism's own genes.

1. Udp-N-Acetylmuramoyl-L-Alanyl-D-Glutamyl-L-Lysine:Alanyl-D-Alanine Ligase (Adp-Forming), EC 6.3.2.10
   UDP-N-acetylmuramoyl-L-alanyl-D-glutamyl-L-lysine + ATP + Ala-Ala <-> UDP-N-acetylmuramoyl-L-alanyl-D-glutamyl-L-lysyl-D-alanyl-D-alanine + ADP + Phosphate + H+  (cytosol)
   Genes: halk:CUU95_12670 or nbl:GJV52_03690 or hmo:HM1_1592 or net:Neut_0907

2. Undecaprenyl-diphosphate phosphohydrolase, EC 3.6.1.27
   Bactoprenyl diphosphate + H2O -> Undecaprenylphosphate + Phosphate + 2 H+  (cytosol)
   Genes: nbl:GJV52_05835 or cari:FNU76_10650 or ads:FPL17_18670 or nbl:GJV52_03015

3. Udpmurac(Oyl-L-Ala-D-Gamma-Glu-L-Lys-D-Ala-D-Ala):Undecaprenyl-Phosphate Phospho-N-Acetylmuramoyl-Pentapeptide-Transferase, EC 2.7.8.13
   UDPMurAc(oyl-L-Ala-D-gamma-Glu-L-Lys-D-Ala-D-Ala) + Undecaprenylphosphate <-> MurAc(oyl-L-Ala-D-gamma-Glu-L-Lys-D-Ala-D-Ala)-diphospho- undecaprenol + UMP  (cytosol)
   Genes: nbl:GJV52_03685

4. Udp-N-Acetylmuramoyl-L-Alanyl-Gamma-D-Glutamyl-Meso-2,6-Diaminopimeloyl-D-Alanyl-D-Alanine:Undecaprenyl-Phosphate Phospho-N-Acetylmuramoyl-Pentapeptide-Transferase, EC 2.7.8.13
   Undecaprenylphosphate + UDP-N-acetylmuramoyl-L-alanyl-D-glutamyl-6-carboxy-L-lysyl-D-alanyl- D-alanine <-> UMP + Undecaprenyl-diphospho-N-acetylmuramoyl-L-alanyl-D-glutamyl-meso-2-6-diaminopimeloyl-D-alanyl-D-alanine  (cytosol)
   Genes: nbl:GJV52_03685

5. Udp-N-Acetyl-D-Glucosamine:Undecaprenyl-Diphospho-N-Acetylmuramoyl-L-Alanyl-Gamma-D-Glutamyl-Meso-2,6-Diaminopimeloyl-D-Alanyl-D-Alanine 4-Beta-N-Acetylglucosaminlytransferase, EC 2.4.1.227
   Undecaprenyl-diphospho-N-acetylmuramoyl-L-alanyl-D-glutamyl-meso-2-6-diaminopimeloyl-D-alanyl-D-alanine + UDP-N-acetylglucosamine <-> Undecaprenyl-diphospho-N-acetylmuramoyl--N-acetylglucosamine-L-ala-D-glu-meso-2-6-diaminopimeloyl-D-ala-D-ala + UDP  (cytosol)
   Genes: cfus:CYFUS_005601 or lxy:O159_16300 or nbl:GJV52_03665

6. Udp-N-Acetyl-D-Glucosamine:N-Acetyl-Alpha-D-Muramyl(Oyl-L-Ala-Gamma-D-Glu-L-Lys-D-Ala-D-Ala)-Diphosphoundecaprenol 4-Beta-N-Acetylglucosaminlytransferase, EC 2.4.1.227
   MurAc(oyl-L-Ala-D-gamma-Glu-L-Lys-D-Ala-D-Ala)-diphospho- undecaprenol + UDP-N-acetylglucosamine <-> Undecaprenyl-diphospho-N-acetylmuramoyl-(N-acetylglucosamine)-L-alanyl-gamma-D-glutamyl-L-lysyl-D-alanyl-D-alanine + UDP  (cytosol)
   Genes: cfus:CYFUS_005601 or lxy:O159_16300 or nbl:GJV52_03665

Genes: halk:CUU95_12670, nbl:GJV52_03690, hmo:HM1_1592, net:Neut_0907, cfus:CYFUS_005601, lxy:O159_16300, nbl:GJV52_03665, nbl:GJV52_05835, cari:FNU76_10650, ads:FPL17_18670, nbl:GJV52_03015, nbl:GJV52_03685

Subsystem: Peptidoglycan biosynthesis